XMP biosynthesis via salvage pathway in Pullulanibacillus camelliae

Class: Purine metabolism. Proteins placed by automatic annotation (unreviewed entries).

Sub-pathway: XMP from xanthine
Step 1 of 1: xanthine phosphoribosyltransferase (EC 2.4.2.22). Genes: xpt (GCM10011391_15440, A0A8J2VWK7)
  XMP + diphosphate = xanthine + 5-phospho-alpha-D-ribose 1-diphosphate [RHEA:10800]
